# Glycerolipid metabolism - Myotis myotis (greater mouse-eared bat)
KEGG pathway mmyo00561
Organism: Myotis myotis (greater mouse-eared bat) (Eukaryotes > Animals > Mammals > Chiroptera)
The steps and any description are KEGG's general ones. This genome's genes are matched to them by orthology.
Class: Metabolism > Lipid metabolism

Triacylglycerol biosynthesis (module M00089, complete in this genome):
1. sn-Glycerol 3-phosphate => 1-Acyl-sn-glycerol 3-phosphate. sn-Glycerol 3-phosphate + Acyl-CoA <=> 1-Acyl-sn-glycerol 3-phosphate + CoA (R00851, EC 2.3.1.15). Catalysed by glycerol-3-phosphate O-acyltransferase 1/2: GPAT2 (118655214), GPAM (118669744); glycerol-3-phosphate O-acyltransferase 3/4: GPAT4 (118649800), GPAT3 (118670856).
2. 1-Acyl-sn-glycerol 3-phosphate => Phosphatidate. Phosphatidate + CoA <=> 1-Acyl-sn-glycerol 3-phosphate + Acyl-CoA (R02241, EC 2.3.1.51). Catalysed by lysophosphatidate acyltransferase: AGPAT2 (118655297), AGPAT1 (118679542); lysocardiolipin and lysophospholipid acyltransferase: LCLAT1 (118669134); lysophospholipid acyltransferase 1/2: MBOAT2 (118669304), MBOAT1 (118676211); lysophosphatidic acid acyltransferase / lysophosphatidylinositol acyltransferase: AGPAT4 (118659763), AGPAT3 (118676868); lysophosphatidiate acyltransferase: AGPAT5 (118653226).
3. Phosphatidate => 1,2-Diacyl-sn-glycerol. Phosphatidate + H2O <=> 1,2-Diacyl-sn-glycerol + Orthophosphate (R02239, EC 3.1.3.4). Catalysed by phospholipid phosphatase: PLPP1 (118655937), PLPP2 (118658918), PLPP3 (118677424); phosphatidate phosphatase LPIN: LPIN3 (118663294), LPIN2 (118663520), LPIN1 (118669270); diacylglycerol diphosphate phosphatase / phosphatidate phosphatase: PLPP5 (118650349), PLPP4 (118655633).
4. 1,2-Diacyl-sn-glycerol => Triacylglycerol. Triacylglycerol + CoA <=> 1,2-Diacyl-sn-glycerol + Acyl-CoA (R02251, EC 2.3.1.20). Catalysed by diacylglycerol O-acyltransferase 1: DGAT1 (118653153); diacylglycerol O-acyltransferase 2: DGAT2 (118664624); 2-acylglycerol O-acyltransferase 3: MOGAT3 (118656933).

Acylglycerol degradation (module M00098, complete in this genome):
1. Triacylglycerol => 1,2-Diacyl-sn-glycerol. Triacylglycerol + H2O <=> 1,2-Diacyl-sn-glycerol + Fatty acid (R02250, EC 3.1.1.3). Catalysed by bile salt-stimulated lipase: 118666919, 118666920, 118666921, 118666923; patatin-like phospholipase domain-containing protein 3: 118648938, 118649720, 118650109, PNPLA3 (118650378), 118650379, 118650766; pancreatic triacylglycerol lipase: PNLIP (118669710); pancreatic lipase-related protein 1: PNLIPRP1 (118669712); pancreatic lipase-related protein 2: 118670237; pancreatic lipase-related protein 3: PNLIPRP3 (118669713); gastric triacylglycerol lipase: LIPF (118670246); patatin-like phospholipase domain-containing protein 2: PNPLA2 (118648996); hepatic triacylglycerol lipase: LIPC (118652773); endothelial lipase: LIPG (118663331).
2. 1,2-Diacyl-sn-glycerol => 1-Acylglycerol. 1,2-Diacyl-sn-glycerol + H2O <=> 1-Acylglycerol + Fatty acid (R02687, EC 3.1.1.3). Catalysed by bile salt-stimulated lipase: 118666919, 118666920, 118666921, 118666923; patatin-like phospholipase domain-containing protein 3: 118648938, 118649720, 118650109, PNPLA3, 118650379, 118650766; pancreatic triacylglycerol lipase: PNLIP; pancreatic lipase-related protein 1: PNLIPRP1; pancreatic lipase-related protein 2: 118670237; pancreatic lipase-related protein 3: PNLIPRP3; gastric triacylglycerol lipase: LIPF; patatin-like phospholipase domain-containing protein 2: PNPLA2; hepatic triacylglycerol lipase: LIPC; endothelial lipase: LIPG.
3. 1-Acylglycerol => Glycerol. 1-Acylglycerol + H2O <=> Glycerol + Fatty acid (R01351, EC 3.1.1.23). Catalysed by acylglycerol lipase: MGLL (118662710); abhydrolase domain-containing protein 16A: ABHD16A (118679531).

Further reactions:
Glycerol => sn-Glycerol 3-phosphate. ATP + Glycerol <=> ADP + sn-Glycerol 3-phosphate (R00847, EC 2.7.1.30). Catalysed by glycerol kinase: GK (118653656), GK2 (118653912), 118655057.
1-Acylglycerol => 1-Acyl-sn-glycerol 3-phosphate. ATP + 1-Acylglycerol <=> ADP + 1-Acyl-sn-glycerol 3-phosphate (R02757, EC 2.7.1.94). Catalysed by acylglycerol kinase: AGK (118666333).
1-Acylglycerol => 1,2-Diacyl-sn-glycerol. Acyl-CoA + 1-Acylglycerol <=> CoA + 1,2-Diacyl-sn-glycerol (R03755, EC 2.3.1.22). Catalysed by 2-acylglycerol O-acyltransferase 3: MOGAT3; 2-acylglycerol O-acyltransferase 2: 118656931, MOGAT2 (118662774); 2-acylglycerol O-acyltransferase 1: MOGAT1 (118662269); DGAT1/2-independent enzyme synthesizing storage lipids: TMEM68 (118670848).
1,2-Diacyl-sn-glycerol => Phosphatidate. ATP + 1,2-Diacyl-sn-glycerol <=> ADP + Phosphatidate (R02240, EC 2.7.1.107). Catalysed by diacylglycerol kinase (ATP): DGKA (118650286), DGKH (118651622), DGKD (118661675), DGKZ (118665084), DGKQ (118665168), DGKB (118666167), DGKI (118666357), DGKE (118671745), DGKG (118676229).
Digalactosyl-diacylglycerol => 1,2-Diacyl-3-beta-D-galactosyl-sn-glycerol. Digalactosyl-diacylglycerol + H2O <=> 1,2-Diacyl-3-beta-D-galactosyl-sn-glycerol + D-Galactose (R04470, EC 3.2.1.22). Catalysed by alpha-galactosidase: GLA (118653699).
Triacylglycerol => Fatty acid + 1,2-Diacyl-sn-glycerol. Glycerol + Fatty acid <=> Triacylglycerol (R01350, EC 3.1.1.34). Catalysed by lipoprotein lipase: LPL (118658325).
1-Acylglycerol => 1,2-Diacyl-sn-glycerol. 2,3-Dehydroacyl-CoA + 1-Acylglycerol <=> CoA + 1,2-Diacyl-sn-glycerol (R03756, EC 2.3.1.22). Catalysed by 2-acylglycerol O-acyltransferase 3: MOGAT3; 2-acylglycerol O-acyltransferase 2: 118656931, MOGAT2; 2-acylglycerol O-acyltransferase 1: MOGAT1; DGAT1/2-independent enzyme synthesizing storage lipids: TMEM68.
Glycerone => Glycerone phosphate. ATP + Glycerone <=> ADP + Glycerone phosphate (R01011, EC 2.7.1.29). Catalysed by triose/dihydroxyacetone kinase / FAD-AMP lyase (cyclizing): TKFC (118649041).
Glycerol <=> D-Glyceraldehyde. Glycerol + NAD+ <=> D-Glyceraldehyde + NADH + H+ (R01036, EC 1.1.1.21). Catalysed by aldehyde reductase: AKR1B10 (118665738), AKR1B1 (118666385).
D-Glyceraldehyde <=> D-Glycerate. D-Glyceraldehyde + NAD+ + H2O <=> D-Glycerate + NADH + H+ (R01752, EC 1.2.1.3). Catalysed by aldehyde dehydrogenase (NAD+): ALDH3A2 (118649364), ALDH16A1 (118655366), ALDH1B1 (118667293), ALDH2 (118678500); aldehyde dehydrogenase family 9 member A1: ALDH9A1 (118672934); aldehyde dehydrogenase family 7 member A1: ALDH7A1 (118656151).
D-Glycerate => 2-Phospho-D-glycerate. D-Glycerate + ATP <=> 2-Phospho-D-glycerate + ADP (R08572, EC 2.7.1.165). Catalysed by glycerate 2-kinase: GLYCTK (118668010).
Glycerol <=> D-Glyceraldehyde. Glycerol + NADP+ <=> D-Glyceraldehyde + NADPH + H+ (R01041, EC 1.1.1.2, 1.1.1.21). Catalysed by alcohol dehydrogenase (NADP+): AKR1A1 (118676698); aldehyde reductase: AKR1B10, AKR1B1.

Modules complete in this genome:
Acylglycerol degradation (M00098)
Triacylglycerol biosynthesis (M00089)
